Os07g0152200
Organism: Oryza sativa Japonica Group

Ligands in cell-cell communication lists:
1. Os01g0955000: listed by PlantPhoneDB; from orthologs